Protein biosynthesis > translation elongation > eEF1 aminoacyl-tRNA binding factor activity
Lonicera japonica, MapMan bin assignment (PLAZA 5.0)

Identifier: 17.5.1
Parent bin: Protein biosynthesis > translation elongation
Child terms with annotated genes: Protein biosynthesis > translation elongation > eEF1 aminoacyl-tRNA binding factor activity > aminoacyl-tRNA binding factor (eEF1A) (7); Protein biosynthesis > translation elongation > eEF1 aminoacyl-tRNA binding factor activity > eEF1B eEF1A-GDP-recycling complex (5)

Protein biosynthesis > translation elongation > eEF1 aminoacyl-tRNA binding factor activity > aminoacyl-tRNA binding factor (eEF1A) (7):
- Lj2C1035T3
- Lj1A921G30
- Lj1A186T34
- Lj8C97T2
- Lj1A920T50
- Lj1A921T29
- Lj1A920T51

Protein biosynthesis > translation elongation > eEF1 aminoacyl-tRNA binding factor activity > eEF1B eEF1A-GDP-recycling complex (5):
- Lj2C827G11
- Lj5A270G68
- Lj5A97T98
- Lj9A297T62
- Lj9A478T88
